Hexose metabolism in Cohaesibacter marisflavi

Class: Carbohydrate metabolism. Proteins placed by automatic annotation (unreviewed entries).

Member: aldose 1-epimerase (EC 5.1.3.3). Genes: SAMN04488056_107184 (A0A1I5HWG2), SAMN04488056_11233 (A0A1I5JRB2), SAMN04488056_11851 (A0A1I5LX72)
  alpha-D-glucose = beta-D-glucose [RHEA:10264]
